Organism: Physcomitrium patens
Source: MapMan bin assignment (PLAZA 5.0)

Genes assigned to this bin (1):
- LOC112280123 (cell division cycle 5-like protein)

MapMan bin: RNA processing > pre-mRNA splicing > spliceosome-associated non-snRNP MOS4-associated complex (MAC) > core components > component CDC5/MAC1
Identifier: 16.2.5.1.2
Parent bin: RNA processing > pre-mRNA splicing > spliceosome-associated non-snRNP MOS4-associated complex (MAC) > core components
